Glycerolipid metabolism in Cimex lectularius

Class: Lipid metabolism. Proteins placed by automatic annotation (unreviewed entries).

Member: retinol O-fatty-acyltransferase (EC 2.3.1.76); diacylglycerol O-acyltransferase (EC 2.3.1.20). Genes: LOC106668819 (A0A8I6S0N9)
  2-(9Z-octadecenoyl)-glycerol + hexadecanoyl-CoA = 1-hexadecanoyl-2-(9Z-octadecenoyl)-sn-glycerol + CoA [RHEA:38071]
  all-trans-retinol + an acyl-CoA = an all-trans-retinyl ester + CoA [RHEA:11488]
  hexadecane-1,2-diol + 2 hexadecanoyl-CoA = 1,2-O,O-dihexadecanoyl-1,2-hexadecanediol + 2 CoA [RHEA:38211]
  hexadecane-1,2-diol + hexadecanoyl-CoA = 2-hydroxyhexadecyl hexadecanoate + CoA [RHEA:38171]
  hexadecan-1-ol + hexadecanoyl-CoA = hexadecyl hexadecanoate + CoA [RHEA:38167]
  1,2-di-(9Z-octadecenoyl)-sn-glycerol + (9Z)-octadecenoyl-CoA = 1,2,3-tri-(9Z-octadecenoyl)-glycerol + CoA [RHEA:38219]
  1-O-(9Z-octadecenyl)-glycerol + (9Z)-octadecenoyl-CoA = 1-O-(9Z-octadecyl)-3-(9Z-octadecenoyl)-glycerol + CoA [RHEA:55340]
  1,2-di-(9Z-octadecenoyl)-glycerol + (9Z)-octadecenoate + H(+) = 1,2,3-tri-(9Z-octadecenoyl)-glycerol + H2O [RHEA:38379]
  1,3-di-(9Z-octadecenoyl)-glycerol + (9Z)-octadecenoyl-CoA = 1,2,3-tri-(9Z-octadecenoyl)-glycerol + CoA [RHEA:38435]
  2-(9Z-octadecenoyl)-glycerol + (9Z)-octadecenoyl-CoA = 1,2-di-(9Z-octadecenoyl)-sn-glycerol + CoA [RHEA:37911]
  1-(9Z-octadecenoyl)-glycerol + (9Z)-octadecenoyl-CoA = 1,2-di-(9Z-octadecenoyl)-glycerol + CoA [RHEA:37915]
  an acyl-CoA + a 1,2-diacyl-sn-glycerol = a triacyl-sn-glycerol + CoA [RHEA:10868]
  all-trans-retinol + hexadecanoyl-CoA = all-trans-retinyl hexadecanoate + CoA [RHEA:38175]
  1-O-(9Z-octadecyl)-3-(9Z-octadecenoyl)-glycerol + (9Z)-octadecenoyl-CoA = 1-O-(9Z-octadecenyl)-2,3-di-(9Z-octadecenoyl)glycerol + CoA [RHEA:55344]
  1-octadecanoyl-2-(5Z,8Z,11Z,14Z-eicosatetraenoyl)-sn-glycerol + (9Z)-octadecenoyl-CoA = 1-octadecanoyl-2-(5Z,8Z,11Z,14Z)-eicosatetraenoyl-3-(9Z)-octadecenoyl-sn-glycerol + CoA [RHEA:38307]
  1,2-di-(9Z-octadecenoyl)-sn-glycerol + hexadecanoyl-CoA = 1,2-di-(9Z)-octadecenoyl-3-hexadecanoyl-sn-glycerol + CoA [RHEA:38163]
  2,3-di-(9Z)-octadecenoyl-sn-glycerol + (9Z)-octadecenoyl-CoA = 1,2,3-tri-(9Z-octadecenoyl)-glycerol + CoA [RHEA:38439]
  13-cis-retinol + hexadecanoyl-CoA = 13-cis-retinyl hexadecanoate + CoA [RHEA:55296]
Member: retinol O-fatty-acyltransferase (EC 2.3.1.76); diacylglycerol O-acyltransferase (EC 2.3.1.20). Genes: LOC106668819 (A0A8I6RXC9)
  1,2-di-(9Z-octadecenoyl)-glycerol + (9Z)-octadecenoate + H(+) = 1,2,3-tri-(9Z-octadecenoyl)-glycerol + H2O [RHEA:38379]
  1-octadecanoyl-2-(5Z,8Z,11Z,14Z-eicosatetraenoyl)-sn-glycerol + (9Z)-octadecenoyl-CoA = 1-octadecanoyl-2-(5Z,8Z,11Z,14Z)-eicosatetraenoyl-3-(9Z)-octadecenoyl-sn-glycerol + CoA [RHEA:38307]
  1-O-(9Z-octadecyl)-3-(9Z-octadecenoyl)-glycerol + (9Z)-octadecenoyl-CoA = 1-O-(9Z-octadecenyl)-2,3-di-(9Z-octadecenoyl)glycerol + CoA [RHEA:55344]
  all-trans-retinol + an acyl-CoA = an all-trans-retinyl ester + CoA [RHEA:11488]
  hexadecane-1,2-diol + 2 hexadecanoyl-CoA = 1,2-O,O-dihexadecanoyl-1,2-hexadecanediol + 2 CoA [RHEA:38211]
  13-cis-retinol + hexadecanoyl-CoA = 13-cis-retinyl hexadecanoate + CoA [RHEA:55296]
  1,2-di-(9Z-octadecenoyl)-sn-glycerol + (9Z)-octadecenoyl-CoA = 1,2,3-tri-(9Z-octadecenoyl)-glycerol + CoA [RHEA:38219]
  1,3-di-(9Z-octadecenoyl)-glycerol + (9Z)-octadecenoyl-CoA = 1,2,3-tri-(9Z-octadecenoyl)-glycerol + CoA [RHEA:38435]
  2-(9Z-octadecenoyl)-glycerol + hexadecanoyl-CoA = 1-hexadecanoyl-2-(9Z-octadecenoyl)-sn-glycerol + CoA [RHEA:38071]
  hexadecane-1,2-diol + hexadecanoyl-CoA = 2-hydroxyhexadecyl hexadecanoate + CoA [RHEA:38171]
  1,2-di-(9Z-octadecenoyl)-sn-glycerol + hexadecanoyl-CoA = 1,2-di-(9Z)-octadecenoyl-3-hexadecanoyl-sn-glycerol + CoA [RHEA:38163]
  all-trans-retinol + hexadecanoyl-CoA = all-trans-retinyl hexadecanoate + CoA [RHEA:38175]
  2,3-di-(9Z)-octadecenoyl-sn-glycerol + (9Z)-octadecenoyl-CoA = 1,2,3-tri-(9Z-octadecenoyl)-glycerol + CoA [RHEA:38439]
  an acyl-CoA + a 1,2-diacyl-sn-glycerol = a triacyl-sn-glycerol + CoA [RHEA:10868]
  2-(9Z-octadecenoyl)-glycerol + (9Z)-octadecenoyl-CoA = 1,2-di-(9Z-octadecenoyl)-sn-glycerol + CoA [RHEA:37911]
  1-(9Z-octadecenoyl)-glycerol + (9Z)-octadecenoyl-CoA = 1,2-di-(9Z-octadecenoyl)-glycerol + CoA [RHEA:37915]
  hexadecan-1-ol + hexadecanoyl-CoA = hexadecyl hexadecanoate + CoA [RHEA:38167]
  1-O-(9Z-octadecenyl)-glycerol + (9Z)-octadecenoyl-CoA = 1-O-(9Z-octadecyl)-3-(9Z-octadecenoyl)-glycerol + CoA [RHEA:55340]
